CDP-diacylglycerol biosynthesis in Mangrovibacterium marinum

Class: Phospholipid metabolism. Proteins placed by automatic annotation (unreviewed entries).

Sub-pathway: CDP-diacylglycerol from sn-glycerol 3-phosphate
Step 3 of 3: phosphatidate cytidylyltransferase (EC 2.7.7.41). Genes: C8N47_102293 (A0A2T5C625)
  a 1,2-diacyl-sn-glycero-3-phosphate + CTP + H(+) = a CDP-1,2-diacyl-sn-glycerol + diphosphate [RHEA:16229]
